Organism: Pseudomonas poae. Proteins placed by automatic annotation (unreviewed entries).

Other members. Genes: lspA (CQZ99_14965, A0A2S9ENX3)

Pathway: lipoprotein biosynthesis (signal peptide cleavage) (protein modification) in Pseudomonas poae.
